# Cell cycle organisation > DNA replication > endoreduplication

Organism: Schrenkiella parvula
Source: MapMan bin assignment (PLAZA 5.0)

Cell cycle organisation > DNA replication > endoreduplication > somatic DNA topoisomerase VI complex (2):
- Sp3g18800
- Sp6g39760

Identifier: 13.2.6
Parent bin: Cell cycle organisation > DNA replication
Child terms with annotated genes: Cell cycle organisation > DNA replication > endoreduplication > somatic DNA topoisomerase VI complex (2)
